Organism: Setaria italica
Source: PlantRegMap
Method: promoter motif matches that lie in conserved elements or pass the FunTFBS conservation filter

Targets with a functional binding site (FunTFBS) (13):
Seita.1G198600, Seita.2G062600, Seita.2G138400, Seita.2G193000, Seita.2G343400, Seita.3G322400, Seita.3G322500, Seita.6G222200, Seita.6G231100, Seita.7G157400, Seita.7G199300, Seita.8G060100, Seita.9G437100

Targets with a motif in a conserved element (87):
Seita.1G087400, Seita.1G094800, Seita.1G094900, Seita.1G109100, Seita.1G156200, Seita.1G204600, Seita.1G213400, Seita.1G220600, Seita.1G222300, Seita.1G257300, Seita.1G278500, Seita.1G304200, Seita.1G318200, Seita.2G123400, Seita.2G153000, Seita.2G268300, Seita.2G327500, Seita.2G357600, Seita.2G370500, Seita.2G372800, Seita.2G376700, Seita.2G417100, Seita.2G420400, Seita.3G005300, Seita.3G095500,
Seita.3G175600, Seita.3G175700, Seita.3G217200, Seita.3G227300, Seita.3G249800, Seita.3G330200, Seita.3G335600, Seita.3G367300, Seita.3G386800, Seita.4G052700, Seita.4G185000, Seita.4G190600, Seita.4G223000, Seita.5G023200, Seita.5G054700, Seita.5G073100, Seita.5G075100, Seita.5G087100, Seita.5G215200, Seita.5G215600, Seita.5G231800, Seita.5G238800, Seita.5G351500, Seita.5G353000, Seita.5G353600,
Seita.5G358000, Seita.5G379400, Seita.5G407000, Seita.5G421900, Seita.5G442200, Seita.5G447800, Seita.6G129600, Seita.6G182000, Seita.6G194100, Seita.6G224900, Seita.7G013600, Seita.7G089700, Seita.7G110600, Seita.7G151400, Seita.7G201400, Seita.7G220600, Seita.7G266000, Seita.7G272600, Seita.8G060900, Seita.8G115300, Seita.8G230500, Seita.9G009100, Seita.9G050900, Seita.9G075300, Seita.9G249100,
Seita.9G251700, Seita.9G355200, Seita.9G367000, Seita.9G406800, Seita.9G431800, Seita.9G473500, Seita.9G510100, Seita.9G535900, Seita.9G536200, Seita.9G536300, Seita.9G545100, Seita.9G545200

Regulon: Seita.9G108200 targets
